# Plant reproduction > seed maturation

Organism: Beta vulgaris subsp. vulgaris
Source: MapMan bin assignment (MapMan store resource 534)

Plant reproduction > seed maturation > transcription factor (ABI3) (1):
bv7_167370_hxew

Plant reproduction > seed maturation > transcription factor (LEC) (1):
bv8_184360_ryex

Plant reproduction > seed maturation > transcription factor (FUS3) (1):
- bv6_152070_mynd

Identifier: 28.6
Parent bin: Plant reproduction
Child terms with annotated genes: Plant reproduction > seed maturation > transcription factor (ABI3) (1); Plant reproduction > seed maturation > transcription factor (LEC) (1); Plant reproduction > seed maturation > transcription factor (FUS3) (1)
